MapMan bin: Coenzyme metabolism > chlorophyll metabolism > chlorophyll biosynthesis > Mg-protoporphyrin IX monomethylester cyclase complex > catalytic component CRD1
Species: Solanum lycopersicum
Database: MapMan bin assignment (PLAZA 5.0)
Identifier: 7.13.1.3.1
Parent bin: Coenzyme metabolism > chlorophyll metabolism > chlorophyll biosynthesis > Mg-protoporphyrin IX monomethylester cyclase complex

Genes assigned to this bin (1):
- LOC101257518 (putative magnesium-protoporphyrin monomethyl ester cyclase)
